Organism: Limosa lapponica baueri. Proteins placed by automatic annotation (unreviewed entries).

Sub-pathway: FMN from riboflavin (ATP route)
Step 1 of 1: riboflavin kinase (EC 2.7.1.26). Genes: llap_6685 (A0A2I0UAD8)
  riboflavin + ATP = FMN + ADP + H(+) [RHEA:14357]

Pathway: FMN biosynthesis (cofactor biosynthesis) in Limosa lapponica baueri.
